L-tryptophan degradation via kynurenine pathway in Ramlibacter agri

Class: Amino-acid degradation. Proteins placed by automatic annotation (unreviewed entries).

Sub-pathway: L-kynurenine from L-tryptophan
Step 1 of 2: tryptophan 2,3-dioxygenase (EC 1.13.11.11). Genes: kynA (HHL11_23910, A0A848HBM1)
  L-tryptophan + O2 = N-formyl-L-kynurenine [RHEA:24536]
Step 2 of 2: arylformamidase (EC 3.5.1.9). Genes: kynB (HHL11_23900, A0A848HBD0)
  N-formyl-L-kynurenine + H2O = L-kynurenine + formate + H(+) [RHEA:13009]
